Organism: Mus musculus
Source: Rat Genome Database disease ontology annotations
Evidence codes: ISO sequence orthology

Genes annotated directly (1):
- Nog (noggin): ISO from CTD; ISO PMID:10080184; ISO PMID:11846737; 1 more

Further genes annotated to more specific terms (1):
Gdf5

Disease: proximal symphalangism
A syndrome that is characterized by ankylosis of the proximal interphalangeal joints, carpal and tarsal bone fusion, and conductive deafness.
Identifier: DOID:0050788
Synonyms: Cushing's symphalangism; Cushing symphalangism; hereditary absence of proximal interphalangeal joints; hereditary absence of the proximal interphalangeal joints; Strasburger-Hawkins-Eldridge-Hargrave-McKusick syndrome; Strasburger-Hawkins-Eldridge syndrome
Parent terms: is a autosomal dominant disease; is a bone disease; is a syndrome; is a arthropathy
Child terms with annotated genes: proximal symphalangism 1 (1); proximal symphalangism 2 (1)
